Clusters of the STRING functional association network
Organism: Cynara cardunculus var. scolymus

Mixed, incl. NAC domain-containing protein SOG1-like, and Polyketide cyclase / dehydrase and lipid transport: Ccrd_024369, Ccrd_021902, Ccrd_020516, Ccrd_001913, Ccrd_004491
Mixed, incl. Zinc finger, lateral root primordium type 1, and Transcription factor, TCP: Ccrd_008565, Ccrd_004848, Ccrd_002092, Ccrd_001117, Ccrd_001085, Ccrd_000979, Ccrd_000185, Ccrd_022456, Ccrd_021877, Ccrd_018670, Ccrd_011125, Ccrd_006870, Ccrd_005626, Ccrd_016972, Ccrd_010569, Ccrd_008616, Ccrd_023351
Mixed, incl. Zinc finger, lateral root primordium type 1, and F-box protein FBS1-like: Ccrd_001085, Ccrd_000185, Ccrd_022456, Ccrd_006870, Ccrd_010569, Ccrd_023351
Hsp90 protein binding, and Response to chlorate: Ccrd_004377, Ccrd_003467, Ccrd_000360, Ccrd_005406, Ccrd_020792, Ccrd_018167
Mixed, incl. Zinc finger, lateral root primordium type 1, and Flavin-binding monooxygenase-like: Ccrd_004848, Ccrd_001117, Ccrd_021877, Ccrd_005626, Ccrd_016972
Mixed, incl. AT-hook motif nuclear-localized protein 15-29, and Molecular chaperone regulator BAG: Ccrd_017713, Ccrd_016927, Ccrd_014976, Ccrd_014679, Ccrd_014246, Ccrd_022750
Ndr family, and Receptor family ligand binding region: Ccrd_005851, Ccrd_001344, Ccrd_020529, Ccrd_002861, Ccrd_009340
long-chain-fatty-acyl-CoA reductase activity, and Vacuolar protein sorting-associated protein 62: Ccrd_026699, Ccrd_002338, Ccrd_018998, Ccrd_017444, Ccrd_007298
Mostly uncharacterized, incl. Zinc-binding domain present in Lin-11, Isl-1, Mec-3., and Sucrose transport: Ccrd_024529, Ccrd_006816, Ccrd_005682, Ccrd_004607, Ccrd_023083, Ccrd_022677, Ccrd_020976, Ccrd_017231, Ccrd_017154, Ccrd_016889, Ccrd_015927, Ccrd_014579, Ccrd_014372, Ccrd_009603, Ccrd_023998, Ccrd_007899, Ccrd_006885, Ccrd_003630, Ccrd_000490, Ccrd_018677, Ccrd_017255, Ccrd_015199, Ccrd_013026, Ccrd_011595
Mostly uncharacterized, incl. Zinc-binding domain present in Lin-11, Isl-1, Mec-3., and MCAfunc domain: Ccrd_024529, Ccrd_006816, Ccrd_005682, Ccrd_004607, Ccrd_023083, Ccrd_022677, Ccrd_017231, Ccrd_017154, Ccrd_015927, Ccrd_014579, Ccrd_014372, Ccrd_009603, Ccrd_000490, Ccrd_017255, Ccrd_015199, Ccrd_013026, Ccrd_011595
Mostly uncharacterized, incl. Allergen Ole e 1, conserved site, and Domain of unknown function (DUF3490): Ccrd_024529, Ccrd_006816, Ccrd_022677, Ccrd_017231, Ccrd_014579, Ccrd_014372, Ccrd_009603, Ccrd_000490, Ccrd_015199, Ccrd_013026, Ccrd_011595
Mixed, incl. Domain of unknown function (DUF3490), and Malectin-like domain: Ccrd_024529, Ccrd_022677, Ccrd_017231, Ccrd_015199, Ccrd_011595
MCAfunc domain, and Zinc-binding domain present in Lin-11, Isl-1, Mec-3.: Ccrd_005682, Ccrd_004607, Ccrd_023083, Ccrd_017154, Ccrd_015927
Mixed, incl. Fruit dehiscence, and Kinesin motor domain: Ccrd_020976, Ccrd_023998, Ccrd_007899, Ccrd_006885, Ccrd_018677
Hsp90 protein, and Activator of Hsp90 ATPase, Aha1: Ccrd_024081, Ccrd_020286, Ccrd_010828, Ccrd_011222, Ccrd_014400
Zinc finger protein WIP, and Myb/SANT-like DNA-binding domain 4: Ccrd_024817, Ccrd_006437, Ccrd_023146, Ccrd_018364, Ccrd_021074, Ccrd_014431
Mixed, incl. GH3 family, and Serine/threonine-protein kinase BSK: Ccrd_026298, Ccrd_025946, Ccrd_007716, Ccrd_006860, Ccrd_005480, Ccrd_004625, Ccrd_004125, Ccrd_000066, Ccrd_022659, Ccrd_022049, Ccrd_021954, Ccrd_020235, Ccrd_019469, Ccrd_018647, Ccrd_013900, Ccrd_013602, Ccrd_013185, Ccrd_010780, Ccrd_002037, Ccrd_001935, Ccrd_000661, Ccrd_000102, Ccrd_021228, Ccrd_017663, Ccrd_012664, Ccrd_010464
GH3 family, and Serine/threonine-protein kinase BSK: Ccrd_026298, Ccrd_025946, Ccrd_007716, Ccrd_006860, Ccrd_005480, Ccrd_004625, Ccrd_004125, Ccrd_000066, Ccrd_022659, Ccrd_022049, Ccrd_021954, Ccrd_019469, Ccrd_013900, Ccrd_010780, Ccrd_002037, Ccrd_000661, Ccrd_017663, Ccrd_012664, Ccrd_010464
Serine/threonine-protein kinase BSK, and GH3 family: Ccrd_007716, Ccrd_006860, Ccrd_005480, Ccrd_004125, Ccrd_021954, Ccrd_019469, Ccrd_013900, Ccrd_002037, Ccrd_000661, Ccrd_017663, Ccrd_012664
Leucine-rich repeat - CC (cysteine-containing) subfamily, and Serine/threonine-protein kinase BSK: Ccrd_007716, Ccrd_006860, Ccrd_004125, Ccrd_021954, Ccrd_019469
Response regulator B-type, plant, and GH3 family: Ccrd_026298, Ccrd_025946, Ccrd_004625, Ccrd_000066, Ccrd_022659, Ccrd_022049
Mixed, incl. Polygalacturonase QRT3-like, and Oleamide hydrolase activity: Ccrd_020235, Ccrd_013185, Ccrd_001935, Ccrd_000102, Ccrd_021228
Mostly uncharacterized, incl. DHH phosphoesterase superfamily, and O-methyltransferase: Ccrd_023916, Ccrd_026605, Ccrd_002131, Ccrd_015886, Ccrd_013921, Ccrd_010565, Ccrd_006269, Ccrd_017368, Ccrd_016763, Ccrd_012619, Ccrd_000462
Mixed, incl. O-methyltransferase, and Expansin: Ccrd_023916, Ccrd_017368, Ccrd_016763, Ccrd_012619, Ccrd_000462
Mixed, incl. Specification of axis polarity, and Homeobox KN domain: Ccrd_024829, Ccrd_024675, Ccrd_007666, Ccrd_006158, Ccrd_005637, Ccrd_004766, Ccrd_004121, Ccrd_003148, Ccrd_002749, Ccrd_000070, Ccrd_023674, Ccrd_022835, Ccrd_022110, Ccrd_020320, Ccrd_019178, Ccrd_018925, Ccrd_018892, Ccrd_018832, Ccrd_018770, Ccrd_017451, Ccrd_016308, Ccrd_016306, Ccrd_016007, Ccrd_015421, Ccrd_015430, Ccrd_014972, Ccrd_013751, Ccrd_012750, Ccrd_012255, Ccrd_009927, Ccrd_009016, Ccrd_022560, Ccrd_022749, Ccrd_021072, Ccrd_019588, Ccrd_018959, Ccrd_018507, Ccrd_016008, Ccrd_015032, Ccrd_014313, Ccrd_012846, Ccrd_008831, Ccrd_008614, Ccrd_004830, Ccrd_012055, Ccrd_011703
Mixed, incl. Specification of axis polarity, and Protein WUSCHEL-like: Ccrd_024829, Ccrd_024675, Ccrd_007666, Ccrd_005637, Ccrd_004121, Ccrd_003148, Ccrd_002749, Ccrd_022835, Ccrd_022110, Ccrd_020320, Ccrd_018925, Ccrd_018770, Ccrd_017451, Ccrd_012255, Ccrd_009927, Ccrd_018959, Ccrd_018507, Ccrd_015032, Ccrd_014313, Ccrd_012846, Ccrd_008831, Ccrd_008614, Ccrd_012055, Ccrd_011703
Mixed, incl. Specification of axis polarity, and Protein WUSCHEL-like: Ccrd_024829, Ccrd_005637, Ccrd_004121, Ccrd_003148, Ccrd_002749, Ccrd_022835, Ccrd_022110, Ccrd_018925, Ccrd_018770, Ccrd_017451, Ccrd_012255, Ccrd_009927, Ccrd_018507, Ccrd_015032, Ccrd_014313, Ccrd_012846, Ccrd_008831, Ccrd_012055
Mixed, incl. Proximal/distal pattern formation, and YABBY protein: Ccrd_005637, Ccrd_004121, Ccrd_003148, Ccrd_002749, Ccrd_022835, Ccrd_022110, Ccrd_017451, Ccrd_012255, Ccrd_009927, Ccrd_015032, Ccrd_014313, Ccrd_012055
Mixed, incl. Integument development, and Specification of symmetry: Ccrd_002749, Ccrd_017451, Ccrd_012255, Ccrd_015032, Ccrd_014313
Proximal/distal pattern formation, and Flower morphogenesis: Ccrd_005637, Ccrd_003148, Ccrd_022835, Ccrd_022110, Ccrd_012055
Mixed, incl. Callus formation, and Protein WUSCHEL-like: Ccrd_024675, Ccrd_007666, Ccrd_020320, Ccrd_018959, Ccrd_008614, Ccrd_011703
Mostly uncharacterized, incl. Zinc finger protein JAGGED/STAMENLESS 1-like, and The MEINOX region is comprised of two domains, KNOX1 and KNOX2. KNOX1 plays a role in suppressing target gene expression. KNOX2, essential for function, is thought to be necessary for homo-dimerisation PUBMED:11549765.: Ccrd_006158, Ccrd_004766, Ccrd_000070, Ccrd_023674, Ccrd_019178, Ccrd_018892, Ccrd_018832, Ccrd_016308, Ccrd_016306, Ccrd_016007, Ccrd_015421, Ccrd_015430, Ccrd_014972, Ccrd_013751, Ccrd_012750, Ccrd_009016, Ccrd_022560, Ccrd_022749, Ccrd_021072, Ccrd_019588, Ccrd_016008, Ccrd_004830
Mixed, incl. Zinc finger protein JAGGED/STAMENLESS 1-like, and Negative regulation of organ growth: Ccrd_006158, Ccrd_004766, Ccrd_023674, Ccrd_018832, Ccrd_016308, Ccrd_016306, Ccrd_015421, Ccrd_009016, Ccrd_022749, Ccrd_021072, Ccrd_019588, Ccrd_016008, Ccrd_004830
Mixed, incl. Zinc finger protein JAGGED/STAMENLESS 1-like, and SS18 family: Ccrd_018832, Ccrd_016308, Ccrd_016306, Ccrd_015421, Ccrd_016008, Ccrd_004830
Mixed, incl. BZR family, and Procambium histogenesis: Ccrd_000070, Ccrd_019178, Ccrd_018892, Ccrd_016007, Ccrd_014972, Ccrd_012750
Mixed, incl. Regulation of vesicle fusion, and Response regulator B-type, plant: Ccrd_025404, Ccrd_007516, Ccrd_004238, Ccrd_003792, Ccrd_000742, Ccrd_021929, Ccrd_025279, Ccrd_003739, Ccrd_000741, Ccrd_000403, Ccrd_000743, Ccrd_018740, Ccrd_011223, Ccrd_024853
Mixed, incl. 1-aminocyclopropane-1-carboxylate synthase activity, and AIR12, DOMON domain: Ccrd_007516, Ccrd_003792, Ccrd_025279, Ccrd_003739, Ccrd_000403
Regulation of vesicle fusion, and Protein oxidation: Ccrd_025404, Ccrd_000742, Ccrd_000741, Ccrd_000743, Ccrd_018740
Sialidase, and Ndr family: Ccrd_005856, Ccrd_020569, Ccrd_009818, Ccrd_024353, Ccrd_003346, Ccrd_018117
Tryptophan/tyrosine permease family, and UDP-glucoronosyl and UDP-glucosyl transferase: Ccrd_006907, Ccrd_005257, Ccrd_012423, Ccrd_019157, Ccrd_005263
